A KEGG organism pathway
Organism: Methanosphaera sp. ISO3-F5 (Prokaryotes > Archaea > Methanobacteriota > Methanosphaera)
Projected from a reference pathway through KEGG orthologs, so not all of it need apply to this organism.

[Reactions]
- D-Glutamine => D-Glutamate. D-Glutamine + H2O <=> D-Glutamate + Ammonia (R01579, EC 3.5.1.2). Catalysed by phosphoribosylformylglycinamidine synthase subunit PurQ / glutaminase: purQ (PXD04_01655).
- D-Glutamate => UDP-N-acetylmuramoyl-L-alanyl-D-glutamate. ATP + UDP-N-acetylmuramoyl-L-alanine + D-Glutamate <=> ADP + Orthophosphate + UDP-N-acetylmuramoyl-L-alanyl-D-glutamate (R02783, EC 6.3.2.9). Catalysed by UDP-N-acetylmuramoylalanine--D-glutamate ligase: PXD04_01080.
- LL-2,6-Diaminoheptanedioate <=> meso-2,6-Diaminoheptanedioate (R02735, EC 5.1.1.7). Catalysed by diaminopimelate epimerase: dapF (PXD04_03635).
- meso-2,6-Diaminoheptanedioate => L-Lysine. meso-2,6-Diaminoheptanedioate <=> L-Lysine + CO2 (R00451, EC 4.1.1.20). Catalysed by diaminopimelate decarboxylase: lysA (PXD04_03630).

The pathway described above: D-Amino acid metabolism - Methanosphaera sp. ISO3-F5
KEGG pathway meis00470
Class: Metabolism > Metabolism of other amino acids
